Phosphatidylglycerol biosynthesis in Photobacterium proteolyticum

Class: Phospholipid metabolism. Proteins placed by automatic annotation (unreviewed entries).

Sub-pathway: phosphatidylglycerol from CDP-diacylglycerol
Step 2 of 2: phosphatidylglycerophosphatase (EC 3.1.3.27). Genes: BIT28_18125 (A0A1Q9GMP8)
  a 1,2-diacyl-sn-glycero-3-phospho-(1'-sn-glycero-3'-phosphate) + H2O = a 1,2-diacyl-sn-glycero-3-phospho-(1'-sn-glycerol) + phosphate [RHEA:33751]
